One subsystem of Hypericibacter-adhaerens (paromita98/RECONSTRUCTION-OF-GENOME-SCALE-METABOLIC-MODEL), a genome-scale metabolic model of Hypericibacter adhaerens: 5 reactions and 1 gene.

reaction | equation | compartment | EC | gene rule | PMID
3-cis-Dodecenoyl-CoA delta3-cis-delta2-trans-isomerase | (3Z)-Dodecenoyl-CoA ⇌ H+ + (2E)-Dodecenoyl-CoA | cytosol | 5.3.3.8 | NZ_CP042582_1_5309825_5312161 | -
cis,cis-3,6-Dodecadienoyl-CoA delta3-cis-delta2-trans-isomerase | cis,cis-3,6-Dodecadienoyl-CoA ⇌ trans,cis-Lauro-2,6-dienoyl-CoA | cytosol | 5.3.3.8 | NZ_CP042582_1_5309825_5312161 | -
hexadecenoyl-coa cis-trans isomerization | Hexadecenoyl-CoA → H+ + (2E)-Hexadecenoyl-CoA | cytosol | 5.3.3.8 | NZ_CP042582_1_5309825_5312161 | -
Octadecenoyl-coa cis-trans isomerization | Octadecenoyl-CoA → (2E)-Octadecenoyl-CoA | cytosol | 5.3.3.8 | NZ_CP042582_1_5309825_5312161 | -
tetradecenoyl-coa cis-trans isomerization | Tetradecenoyl-CoA → H+ + (2E)-Tetradecenoyl-CoA | cytosol | 5.3.3.8 | NZ_CP042582_1_5309825_5312161 | -

Subsystem: oleate beta-oxidation (reductase-dependent, yeast)